Protein homeostasis > ubiquitin-proteasome system > ubiquitin-fold protein deconjugation > RUB deconjugation > COP9 signalosome complex > component CSN5
Erigeron canadensis, MapMan bin assignment (PLAZA 5.0)

Identifier: 19.2.3.3.1.5
Parent bin: Protein homeostasis > ubiquitin-proteasome system > ubiquitin-fold protein deconjugation > RUB deconjugation > COP9 signalosome complex

Genes assigned to this bin (1):
- ECA246G1306
